Pathway: FoxO signaling pathway - Vulpes vulpes (red fox)
KEGG pathway vvp04068
Organism: Vulpes vulpes (red fox) (Eukaryotes > Animals > Mammals > Carnivora)
Derived from the reference map by orthology, which does not show that the pathway is active here.
Class: Environmental Information Processing > Signal transduction

The forkhead box O (FOXO) family of transcription factors regulates the expression of genes in cellular physiological events including apoptosis, cell-cycle control, glucose metabolism, oxidative stress resistance, and longevity. A central regulatory mechanism of FOXO proteins is phosphorylation by the serine-threonine kinase Akt/protein kinase B (Akt/PKB), downstream of phosphatidylinositol 3-kinase (PI3K), in response to insulin or several growth factors. Phosphorylation at three conserved residues results in the export of FOXO proteins from the nucleus to the cytoplasm, thereby decreasing expression of FOXO target genes. In contrast, the stress-activated c-Jun N-terminal kinase (JNK) and the energy sensing AMP-activated protein kinase (AMPK), upon oxidative and nutrient stress stimuli phosphorylate and activate FoxOs. Aside from PKB, JNK and AMPK, FOXOs are regulated by multiple players through several post-translational modifications, including phosphorylation, but also acetylation, methylation and ubiquitylation.

[Interactions and regulation (reference wiring, genes placed by orthology)]
* TGFB1/TGFB2/TGFB3 activates TGFBR1/TGFBR2.
* TGFBR1/TGFBR2 activates SMAD3.
* ADP activates STK11.
* STK11 activates PRKAA2 group (PRKAA2, PRKAA1, PRKAB2, PRKAB1, PRKAG2, PRKAG1, PRKAG3) and FOXO1 group (FOXO1, FOXO3, FOXO4, FOXO6) by phosphorylation.
* PRKAA2 group activates FOXO1 group by phosphorylation.
* AMP activates STK11.
* SMAD4 activates SMAD3.
* MAPK9/MAPK8/MAPK10 activates FOXO1 group by phosphorylation.
* STK4 activates FOXO1 group by phosphorylation.
* NLK inhibits FOXO1 group by phosphorylation.
* IGF1 activates IGF1R.
* IGF1R activates IRS1/IRS2/IRS4.
* IRS1/IRS2/IRS4 activates PIK3CD group (PIK3CD, PIK3CA, PIK3CB, PIK3R2, PIK3R3, PIK3R1).
* PIK3CD group activates Phosphatidylinositol-3,4,5-trisphosphate.
* Phosphatidylinositol-3,4,5-trisphosphate activates PDPK1.
* PDPK1 activates CHUK/IKBKB, AKT3/AKT2/AKT1 and SGK1/SGK2/SGK3 by phosphorylation.
* SGK1/SGK2/SGK3 inhibits FOXO1 group by phosphorylation.
* AKT3/AKT2/AKT1 activates CHUK/IKBKB by phosphorylation.
* AKT3/AKT2/AKT1 inhibits FOXO1 group by phosphorylation.
* CHUK/IKBKB inhibits FOXO1 group by phosphorylation.
* CHUK/IKBKB inhibits PTEN.
* PTEN inhibits Phosphatidylinositol-3,4,5-trisphosphate by dephosphorylation.
* INS activates INSR.
* INSR activates IRS1/IRS2/IRS4.
* SETD7 inhibits FOXO1 group by methylation.
* L-Glutamate activates GRM1.
* GRM1 binds HOMER3/HOMER1/HOMER2 and AGAP2.
* HOMER3/HOMER1/HOMER2 indirectly activates PIK3CD group.
* AGAP2 indirectly activates PIK3CD group.
* IL6 indirectly activates STAT3.
* STAT3 activates FOXO1 group.
* IL10 indirectly activates STAT3.
* 112908688 [CSNK1E] activates FOXO1 group by phosphorylation.
* MAPK14 group (MAPK14, MAPK13, MAPK12, MAPK11) activates FOXO1 group by phosphorylation.
* CDK2 inhibits FOXO1 group by phosphorylation.
* PRMT1 activates FOXO1 group by methylation.
* USP7 inhibits FOXO1 group.
* FOXO1 group induces expression of CCNB1 group (CCNB1, CCNB2, CCNB3, 112921925 [CCNB1]), CCND1/CCND2, CCNG2, CDKN2B, CDKN2D, CDKN1A, CDKN1B, RBL2, PLK1 group (PLK1, PLK2, PLK3, PLK4), GADD45G/GADD45A/GADD45B, FASLG, BCL2L11, TNFSF10, BCL6, BNIP3, ATG12, GABARAPL2/GABARAPL1/GABARAP, CAT, SOD2, ATM, PCK2/PCK1, G6PC3/G6PC1/G6PC2, IL7R, KLF2, S1PR1/S1PR4, RAG1/RAG2, FBXO32/FBXO25 and DEPP1.
* EGF activates EGFR.
* EGFR activates GRB2.
* GRB2 activates SOS2/SOS1.
* SOS2/SOS1 activates HRAS/KRAS/NRAS.
* HRAS/KRAS/NRAS activates BRAF/RAF1/ARAF.
* BRAF/RAF1/ARAF activates MAP2K2 by phosphorylation.
* MAP2K2 activates MAPK1/MAPK3 by phosphorylation.
* MAPK1/MAPK3 inhibits FOXO1 group by phosphorylation.

[Genes]
* PIK3CD (112924665): phosphatidylinositol 4,5-bisphosphate 3-kinase catalytic subunit delta isoform [K00922; EC 2.7.1.153]
* PIK3CA (112926217): phosphatidylinositol 4,5-bisphosphate 3-kinase catalytic subunit alpha isoform [K00922; EC 2.7.1.153]
* PIK3CB (112934961): phosphatidylinositol 4,5-bisphosphate 3-kinase catalytic subunit beta isoform [K00922; EC 2.7.1.153]
* G6PC3 (112910664): glucose-6-phosphatase 3 [K01084; EC 3.1.3.9]
* G6PC1 (112910824): glucose-6-phosphatase [K01084; EC 3.1.3.9]
* G6PC2 (112916524): glucose-6-phosphatase 2 [K01084; EC 3.1.3.9]
* PTEN (112931976): phosphatidylinositol 3,4,5-trisphosphate 3-phosphatase and dual-specificity protein phosphatase PTEN isoform X1 [K01110; EC 3.1.3.16, 3.1.3.48, 3.1.3.67]
* PCK2 (112926529): phosphoenolpyruvate carboxykinase [GTP], mitochondrial [K01596; EC 4.1.1.32]
* PCK1 (112932263): phosphoenolpyruvate carboxykinase, cytosolic [GTP] [K01596; EC 4.1.1.32]
* CDK2 (112922404): cyclin-dependent kinase 2 isoform X1 [K02206; EC 2.7.11.22]
* PIK3R2 (112913170): phosphatidylinositol 3-kinase regulatory subunit beta [K02649]
* PIK3R3 (112914774): phosphatidylinositol 3-kinase regulatory subunit gamma isoform X1 [K02649]
* PIK3R1 (112935820): phosphatidylinositol 3-kinase regulatory subunit alpha isoform X1 [K02649]
* HRAS (112914428): GTPase HRas isoform X1 [K02833]
* SOS2 (112921310): son of sevenless homolog 2 [K03099]
* SOS1 (112935267): son of sevenless homolog 1 isoform X1 [K03099]
* CAT (112930501): catalase [K03781; EC 1.11.1.6]
* SKP2 (112933526): S-phase kinase-associated protein 2 [K03875]
* S1PR1 (112918220): sphingosine 1-phosphate receptor 1 [K04288]
* S1PR4 (112935649): sphingosine 1-phosphate receptor 4 [K04293]
* EGF (112934223): pro-epidermal growth factor isoform X1 [K04357]
* EGFR (112925820): epidermal growth factor receptor [K04361; EC 2.7.10.1]
* GRB2 (112920790): growth factor receptor-bound protein 2 [K04364]
* BRAF (112907060): serine/threonine-protein kinase B-raf isoform X1 [K04365; EC 2.7.11.1]
* RAF1 (112933694): RAF proto-oncogene serine/threonine-protein kinase isoform X1 [K04366; EC 2.7.11.1]
* MAP2K2 (112935545): dual specificity mitogen-activated protein kinase kinase 2 [K04369; EC 2.7.12.2]
* MAPK1 (112907501): mitogen-activated protein kinase 1 [K04371; EC 2.7.11.24]
* MAPK3 (112929340): mitogen-activated protein kinase 3 [K04371; EC 2.7.11.24]
* TGFBR2 (112921591): TGF-beta receptor type-2 [K04388; EC 2.7.11.30]
* FASLG (112921762): tumor necrosis factor ligand superfamily member 6 [K04389]
* GADD45G (112908633): growth arrest and DNA damage-inducible protein GADD45 gamma [K04402]
* GADD45A (112910526): growth arrest and DNA damage-inducible protein GADD45 alpha [K04402]
* GADD45B (112935608): growth arrest and DNA damage-inducible protein GADD45 beta [K04402]
* STK4 (112920074): serine/threonine kinase 4 [K04411]
* MAPK9 (112911881): mitogen-activated protein kinase 9 isoform X1 [K04440; EC 2.7.11.24]
* MAPK8 (112913098): mitogen-activated protein kinase 8 isoform X1 [K04440; EC 2.7.11.24]
* MAPK10 (112919676): mitogen-activated protein kinase 10 isoform X1 [K04440; EC 2.7.11.24]
* MAPK14 (112913931): mitogen-activated protein kinase 14 isoform X1 [K04441; EC 2.7.11.24]
* MAPK13 (112913932): mitogen-activated protein kinase 13 isoform X1 [K04441; EC 2.7.11.24]
* MAPK12 (112935862): mitogen-activated protein kinase 12 [K04441; EC 2.7.11.24]
* MAPK11 (112935863): mitogen-activated protein kinase 11 [K04441; EC 2.7.11.24]
* AKT3 (112923528): RAC-gamma serine/threonine-protein kinase isoform X1 [K04456; EC 2.7.11.1]
* AKT2 (112928376): RAC-beta serine/threonine-protein kinase [K04456; EC 2.7.11.1]
* AKT1 (112930303): RAC-alpha serine/threonine-protein kinase isoform X1 [K04456; EC 2.7.11.1]
* CHUK (112914804): inhibitor of nuclear factor kappa-B kinase subunit alpha isoform X1 [K04467; EC 2.7.11.10]
* NLK (112933031): serine/threonine-protein kinase NLK [K04468; EC 2.7.11.24]
* CREBBP (112923265): CREB-binding protein isoform X1 [K04498; EC 2.3.1.48]
* EP300 (112934069): histone acetyltransferase p300 isoform X1 [K04498; EC 2.3.1.48]
* SMAD4 (112919269): mothers against decapentaplegic homolog 4 isoform X1 [K04501]
* CCND1 (112924157): G1/S-specific cyclin-D1 [K04503]
* INS (112924140): insulin [K04526]
* INSR (112909702): insulin receptor [K04527; EC 2.7.10.1]
* SOD2 (112935121): superoxide dismutase [Mn], mitochondrial [K04564; EC 1.15.1.1]
* GRM1 (112919501): metabotropic glutamate receptor 1 isoform X1 [K04603]
* TGFBR1 (112930794): TGF-beta receptor type-1 [K04674; EC 2.7.11.30]
* CDKN2B (112911637): cyclin-dependent kinase 4 inhibitor B [K04685]
* STAT3 (112910741): signal transducer and activator of transcription 3 [K04692]
* TNFSF10 (112926677): tumor necrosis factor ligand superfamily member 10 [K04721]
* ATM (112925961): serine-protein kinase ATM [K04728; EC 2.7.11.1]
* IL7R (112933551): interleukin-7 receptor subunit alpha [K05072]
* IGF1R (112922150): insulin-like growth factor 1 receptor [K05087; EC 2.7.10.1]
* IL6 (112915865): interleukin-6 [K05405]
* IL10 (112910982): interleukin-10 [K05443]
* IGF1 (112930717): insulin-like growth factor I isoform X1 [K05459]
* 112921925: G2/mitotic-specific cyclin-B1-like [K05868]
* CCNB1 (112935841): G2/mitotic-specific cyclin-B1 [K05868]
* PDPK1 (112909152): 3-phosphoinositide-dependent protein kinase 1 isoform X1 [K06276; EC 2.7.11.1]
* CDKN2D (112908158): cyclin-dependent kinase inhibitor 2D [K06623]
* CDKN1B (112917274): cyclin-dependent kinase inhibitor 1B [K06624]
* CDKN1A (112913942): cyclin-dependent kinase inhibitor 1 [K06625]
* PLK1 (112908293): serine/threonine-protein kinase PLK1 [K06631; EC 2.7.11.21]
* MDM2 (112922285): E3 ubiquitin-protein ligase Mdm2 [K06643; EC 2.3.2.27]
* IRS2 (112927496): LOW QUALITY PROTEIN: insulin receptor substrate 2 [K07187]
* SLC2A4 (112924825): solute carrier family 2, facilitated glucose transporter member 4 isoform X1 [K07191]
* PRKAA2 (112926098): 5'-AMP-activated protein kinase catalytic subunit alpha-2 isoform X1 [K07198; EC 2.7.11.31]
* PRKAA1 (112933502): 5'-AMP-activated protein kinase catalytic subunit alpha-1 isoform X1 [K07198; EC 2.7.11.31]
* PRKAB2 (112907666): 5'-AMP-activated protein kinase subunit beta-2 isoform X1 [K07199]
* PRKAB1 (112932888): 5'-AMP-activated protein kinase subunit beta-1 [K07199]
* PRKAG2 (112916245): 5'-AMP-activated protein kinase subunit gamma-2 [K07200]
* PRKAG1 (112921100): 5'-AMP-activated protein kinase subunit gamma-1 isoform X1 [K07200]
* PRKAG3 (112922478): 5'-AMP-activated protein kinase subunit gamma-3 [K07200]
* FOXO1 (112918703): forkhead box protein O1 [K07201]
* IKBKB (112916156): inhibitor of nuclear factor kappa-B kinase subunit beta isoform X1 [K07209; EC 2.7.11.10]
* STK11 (112935466): serine/threonine-protein kinase STK11 isoform X1 [K07298; EC 2.7.11.1]
* KRAS (112917213): GTPase KRas isoform X1 [K07827]
* NRAS (112916766): GTPase NRas [K07828]
* ATG12 (112932434): ubiquitin-like protein ATG12 isoform X1 [K08336]
* GABARAPL2 (112915678): gamma-aminobutyric acid receptor-associated protein-like 2 [K08341]
* GABARAPL1 (112917289): gamma-aminobutyric acid receptor-associated protein-like 1 [K08341]
* GABARAP (112924822): gamma-aminobutyric acid receptor-associated protein [K08341]
* ARAF (112907269): serine/threonine-protein kinase A-Raf isoform X1 [K08845; EC 2.7.11.1]
* PLK2 (112908097): serine/threonine-protein kinase PLK2 [K08861; EC 2.7.11.21]
* PLK3 (112914964): serine/threonine-protein kinase PLK3 [K08862; EC 2.7.11.21]
* PLK4 (112931626): serine/threonine-protein kinase PLK4 [K08863; EC 2.7.11.21]
* 112908688: casein kinase I isoform X1 [K08960; EC 2.7.11.1]
* FOXG1 (112926484): forkhead box protein G [K09385]
* FOXO3 (112925120): forkhead box protein O3 [K09408]
* CCNG2 (112919717): cyclin-G2 [K10146]
* CCND2 (112917379): G1/S-specific cyclin-D2 [K10151]
* FBXO32 (112915965): F-box only protein 32 [K10305]
* FBXO25 (112925541): F-box only protein 25 isoform X1 [K10305]
* RAG1 (112930593): V(D)J recombination-activating protein 1 [K10628; EC 2.3.2.27]
* RAG2 (112930433): recombination-activating protein 2 [K10988]
* SIRT1 (112927672): NAD-dependent protein deacetylase sirtuin-1 [K11411; EC 2.3.1.286]
* SETD7 (112934919): histone-lysine N-methyltransferase SETD7 [K11431; EC 2.1.1.364]
* PRMT1 (112931339): protein arginine N-methyltransferase 1 isoform X1 [K11434; EC 2.1.1.319]
* USP7 (112923306): ubiquitin carboxyl-terminal hydrolase 7 isoform X1 [K11838; EC 3.4.19.12]
* FOXO4 (112907607): forkhead box protein O4 [K12358]
* SGK1 (112919455): serine/threonine-protein kinase Sgk1 isoform X1 [K13302; EC 2.7.11.1]
* SGK2 (112920093): serine/threonine-protein kinase Sgk2 isoform X1 [K13303; EC 2.7.11.1]
* SGK3 (112929873): serine/threonine-protein kinase Sgk3 [K13304; EC 2.7.11.1]
* TGFB1 (112928349): transforming growth factor beta-1 isoform X1 [K13375]
* TGFB2 (112914338): transforming growth factor beta-2 isoform X1 [K13376]
* TGFB3 (112927298): transforming growth factor beta-3 [K13377]
* HOMER3 (112913071): homer [K15010]
* HOMER1 (112919732): homer [K15010]
* HOMER2 (112922868): homer [K15010]
* BNIP3 (112928796): BCL2/adenovirus E1B 19 kDa protein-interacting protein 3 [K15464]
* BCL6 (112926304): B-cell lymphoma 6 protein [K15618]
* IRS1 (112925532): insulin receptor substrate 1 [K16172]
* RBL2 (112929613): retinoblastoma-like protein 2 isoform X1 [K16332]
* BCL2L11 (112916634): Bcl-2-like protein 11 [K16341]
* IRS4 (112932035): LOW QUALITY PROTEIN: insulin receptor substrate 4 [K17446]
* KLF2 (112913185): krueppel-like factor 2 [K17845]
* FOXO6 (112908254): forkhead box protein O6 [K17847]
* AGAP2 (112922213): Arf-GAP with GTPase, ANK repeat and PH domain-containing protein 2 [K17848]
* CCNB2 (112917134): G2/mitotic-specific cyclin-B2 [K21770]
* CCNB3 (112907231): G2/mitotic-specific cyclin-B3 [K21771]
* SMAD3 (112929830): mothers against decapentaplegic homolog 3 [K23605]
* DEPP1 (112913448): protein DEPP1 [K27679]
